One subsystem of EMBL GEMs Sinorhizobium meliloti 1021, a genome-scale metabolic model of Sinorhizobium meliloti 1021: 36 reactions and 45 genes.
The model file names no subsystems; reactions are grouped by the subsystem or pathway that their identifiers have in BiGG, VMH, KEGG or MetaCyc, so a group may be only a fragment of its pathway.

reaction | equation | compartment | EC | gene rule | PMID
Acetylornithine deacetylase | N2-Acetyl-L-ornithine + H2O -> Acetate + Ornithine | cytosol | 3.5.1.16 | NP_436258.1 | -
Ornithine carbamoyltransferase | Carbamoyl phosphate + Ornithine <-> L-Citrulline + H+ + Phosphate | cytosol | 2.1.3.3 | NP_384624.1 or NP_435614.1 | -
Argininosuccinate synthase | L-Aspartate + ATP + L-Citrulline -> AMP + N(omega)-(L-Arginino)succinate + H+ + Diphosphate | cytosol | 6.3.4.5 | NP_387315.1 | -
Argininosuccinate lyase | N(omega)-(L-Arginino)succinate <-> L-Arginine + Fumarate | cytosol | 4.3.2.1 | NP_386753.1 or NP_437213.1 | -
Arginine decarboxylase | L-Arginine + H+ -> Agmatine + CO2 | cytosol | 4.1.1.19 | NP_435607.4 | -
Agmatinase | Agmatine + H2O -> Putrescine + Urea | cytosol | 3.5.3.11 | NP_385347.1 | -
Putrescine Transaminase | 2-Oxoglutarate + Putrescine -> 4-Aminobutanal + L-Glutamate | cytosol | 2.6.1.82 | - | -
Aminobutyraldehyde dehydrogenase | 4-Aminobutanal + H2O + NAD+ -> 4-Aminobutanoate + 2 H+ + NADH | cytosol | 1.2.1.3 | NP_386374.1 or NP_436440.1 | -
4-aminobutyrate transaminase | 4-Aminobutanoate + 2-Oxoglutarate -> L-Glutamate + Succinic semialdehyde | cytosol | 2.6.1.19 | NP_384623.1 or NP_386695.1 or NP_435764.1 or NP_437392.1 | -
N-acetylglutamate synthase | Acetyl-CoA + L-Glutamate -> N-Acetyl-L-glutamate + CoA + H+ | cytosol | 2.3.1.1 | NP_386731.2 | -
Acetylglutamate kinase | N-Acetyl-L-glutamate + ATP -> N-Acetyl-L-glutamyl 5-phosphate + ADP | cytosol | 2.7.2.8 | NP_384545.1 | -
N-acetyl-g-glutamyl-phosphate reductase | N-Acetyl-L-glutamate 5-semialdehyde + NADP+ + Phosphate <-> N-Acetyl-L-glutamyl 5-phosphate + H+ + NADPH | cytosol | 1.2.1.38 | NP_385346.2 | -
Acetylornithine transaminase | N2-Acetyl-L-ornithine + 2-Oxoglutarate <-> N-Acetyl-L-glutamate 5-semialdehyde + L-Glutamate | cytosol | 2.6.1.11 | NP_384623.1 | -
N-acetylornithine deacetylase | N-Acetyl-L-glutamate 5-semialdehyde + H2O -> Acetate + L-Glutamate 5-semialdehyde | cytosol | - | NP_436258.1 | -
L-glutamate 5-semialdehyde dehydratase (spontaneous) | L-Glutamate 5-semialdehyde -> 1-Pyrroline-5-carboxylate + H+ + H2O | cytosol | - | none (spontaneous) | -
1-pyrroline-5-carboxylate dehydrogenase | 1-Pyrroline-5-carboxylate + 2 H2O + NAD+ -> L-Glutamate + H+ + NADH | cytosol | 1.5.1.12 | NP_384572.1 | -
Glutamate 5-kinase | ATP + L-Glutamate -> ADP + L-Glutamate 5-phosphate | cytosol | 2.7.2.11 | NP_387212.1 or NP_387266.1 | -
Glutamate-5-semialdehyde dehydrogenase | L-Glutamate 5-phosphate + H+ + NADPH -> L-Glutamate 5-semialdehyde + NADP+ + Phosphate | cytosol | 1.2.1.41 | NP_387267.1 | -
2-keto-4-methylthiobutyrate transamination | L-Glutamate + 2-keto-4-methylthiobutyrate -> 2-Oxoglutarate + L-Methionine | cytosol | 2.6.1.5, 2.6.1.57 | NP_436999.1 | -
Ornithine transaminase | 2-Oxoglutarate + Ornithine -> L-Glutamate + L-Glutamate 5-semialdehyde | cytosol | 2.6.1.13 | NP_384623.1 | -
Pyrroline-5-carboxylate reductase | 1-Pyrroline-5-carboxylate + 2 H+ + NADPH -> NADP+ + L-Proline | cytosol | 1.5.1.2 | NP_386446.1 | -
Proline dehydrogenase | FAD + L-Proline -> 1-Pyrroline-5-carboxylate + FADH2 + H+ | cytosol | 1.5.99.8 | NP_384572.1 | -
Succinate-semialdehyde dehydrogenase (NAD) | H2O + NAD+ + Succinic semialdehyde -> 2 H+ + NADH + Succinate | cytosol | 1.2.1.24 | NP_384120.1 or NP_386318.1 or NP_435373.1 | -
Succinate-semialdehyde dehydrogenase (NADP) | H2O + NADP+ + Succinic semialdehyde -> 2 H+ + NADPH + Succinate | cytosol | 1.2.1.79 | NP_384120.1 or NP_386318.1 or NP_386611.1 or NP_436904.1 | -
L Arginine pyruvate transaminase | L-Arginine + Pyruvate <-> L-Alanine + 2-Oxoarginine | cytosol | 2.6.1.84 | NP_384672.1 | -
Oxoarginine decarboxylase | H+ + 2-Oxoarginine -> CO2 + 4-Guanidinobutanal | cytosol | 4.1.1.75 | NP_384673.1 | -
4 Guanidinobutanoate | H2O + NAD+ + 4-Guanidinobutanal -> 2 H+ + NADH + 4 Guanidinobutanoate | cytosol | 1.2.1.54 | NP_436020.1 | -
4-Guanidinobutanoate amidinohydrolase | H2O + 4 Guanidinobutanoate -> 4-Aminobutanoate + Urea | cytosol | 3.5.3.7 | NP_386607.1 | -
Ornithine cyclodeaminase | Ornithine -> Ammonium + L-Proline | cytosol | 4.3.1.12 | NP_435502.1 or NP_436275.2 or NP_436959.1 or NP_437863.1 | -
Ornithine Decarboxylase | H+ + Ornithine -> CO2 + Putrescine | cytosol | 4.1.1.17 | NP_386981.1 or NP_435606.1 | -
Aminopeptidase (pro-gly) | H2O + L-Prolinylglycine -> Glycine + L-Proline | cytosol | - | NP_384255.1 or NP_385132.1 or NP_385261.1 | -
Carbamoyl-phosphate synthase (glutamine-hydrolysing) | 2 ATP + L-Glutamine + H2O + Bicarbonate -> 2 ADP + Carbamoyl phosphate + L-Glutamate + 2 H+ + Phosphate | cytosol | 6.3.5.5 | NP_385682.1 or NP_386426.1 or (NP_385682.1 and NP_386426.1) | -
5-methylthioribose kinase | 5-Methylthio-D-ribose + ATP -> ADP + H+ + 5-Methylthio-5-deoxy-D-ribose 1-phosphate | cytosol | 2.7.1.100 | NP_438075.1 | -
5-methylthioribose-1-phosphate isomerase | 5-Methylthio-5-deoxy-D-ribose 1-phosphate <-> 5-Methylthio-5-deoxy-D-ribulose 1-phosphate | cytosol | 5.3.1.23 | NP_438075.1 or NP_438076.1 | -
5-Methylthio-5-deoxy-D-ribulose 1-phosphate dehydratase | 5-Methylthio-5-deoxy-D-ribulose 1-phosphate -> H2O + 2,3-diketo-5-methylthio-1-phosphopentane | cytosol | 4.2.1.109 | - | -
2,3-diketo-5-methylthio-1-phosphopentane degradation reaction | 3 H2O + 2 NAD+ + 2,3-diketo-5-methylthio-1-phosphopentane -> Formate + 4 H+ + 2 NADH + Phosphate + 2-keto-4-methylthiobutyrate | cytosol | - | - | -

Genes: NP_384623.1, NP_386695.1, NP_435764.1, NP_437392.1, NP_386374.1, NP_436440.1, NP_384545.1, NP_386731.2, NP_436258.1, NP_385347.1, NP_385346.2, NP_384255.1, NP_385132.1, NP_385261.1, NP_435607.4, NP_386753.1, NP_437213.1, NP_387315.1, NP_384672.1, NP_385682.1, NP_386426.1, NP_387267.1, NP_436020.1, NP_387212.1, NP_387266.1, NP_386607.1, NP_438075.1, NP_438076.1, NP_384673.1, NP_384624.1, NP_435614.1, NP_435502.1, NP_436275.2, NP_436959.1, NP_437863.1, NP_386981.1, NP_435606.1, NP_384572.1, NP_386446.1, NP_384120.1, NP_386318.1, NP_435373.1, NP_386611.1, NP_436904.1, NP_436999.1

Subsystem: Arginine and proline metabolism